Nucleotides and nucleic acids in Rubellimicrobium mesophilum DSM 19309
Subsystem of EMBL GEMs Rubellimicrobium mesophilum DSM 19309, a genome-scale metabolic model of Rubellimicrobium mesophilum DSM 19309. It holds 6 reactions and 3 genes.
The model file names no subsystems; reactions are grouped by the subsystem or pathway that their identifiers have in BiGG, VMH, KEGG or MetaCyc, so a group may be only a fragment of its pathway.

- H2O + 3'-AMP => Adenosine + Phosphate in the cytosol. 3  nucleotidase  3  AMP (EC 3.1.3.6), encoded by WP_082484293.1.
- H2O + 3'-UMP => Phosphate + Uridine in the cytosol. 3  nucleotidase  3  UMP (EC 3.1.3.6), encoded by WP_082484293.1.
- H2O + 3'-cmp => Cytidine + Phosphate in the cytosol. 3  nucleotidase  3  cMP (EC 3.1.3.6), encoded by WP_082484293.1.
- H2O + 3'-GMP => Guanosine + Phosphate in the cytosol. 3  nucleotidase  guanosine 3  phosphate (EC 3.1.3.6), encoded by WP_082484293.1.
- ATP + 2-(Formamido)-N1-(5-phospho-D-ribosyl)acetamidine => ADP + 5-amino-1-(5-phospho-D-ribosyl)imidazole + H+ + Phosphate in the cytosol. Phosphoribosylaminoimidazole synthetase (EC 6.3.3.1), encoded by WP_037277466.1.
- 2 H2O + O2 + Urate => Allantoin + CO2 + Hydrogen peroxide in the cytosol. Uricase (EC 1.7.3.3), encoded by WP_037279723.1.

Genes: WP_082484293.1, WP_037277466.1, WP_037279723.1